Pathway: Purine metabolism - Mergibacter septicus
KEGG pathway msep00230
Organism: Mergibacter septicus (Prokaryotes > Bacteria > other Gammaproteobacteria > Mergibacter)
Projected from a reference pathway through KEGG orthologs, so not all of it need apply to this organism.
Class: Metabolism > Nucleotide metabolism

## Guanine ribonucleotide biosynthesis, IMP => GDP,GTP (module M00050, complete in this genome)
1. IMP => Xanthosine 5'-phosphate. IMP + NAD+ + H2O <=> Xanthosine 5'-phosphate + NADH + H+ (R01130, EC 1.1.1.205). Catalysed by IMP dehydrogenase: CEP49_06440.
2. Xanthosine 5'-phosphate => GMP. ATP + Xanthosine 5'-phosphate + Ammonia <=> AMP + Diphosphate + GMP (R01230, EC 6.3.5.2). Catalysed by GMP synthase (glutamine-hydrolysing): CEP49_06445. Alternatively: ATP + Xanthosine 5'-phosphate + L-Glutamine + H2O <=> AMP + Diphosphate + GMP + L-Glutamate (R01231, EC 6.3.5.2). Catalysed by GMP synthase (glutamine-hydrolysing): CEP49_06445.
3. GMP <=> GDP. ATP + GMP <=> ADP + GDP (R00332, EC 2.7.4.8). Catalysed by guanylate kinase: CEP49_07595.
4. GDP <=> GTP. ATP + GDP <=> ADP + GTP (R00330, EC 2.7.4.6). Catalysed by nucleoside-diphosphate kinase: CEP49_04865.

## Adenine ribonucleotide biosynthesis, IMP => ADP,ATP (module M00049, complete in this genome)
1. IMP => N6-(1,2-Dicarboxyethyl)-AMP. GTP + IMP + L-Aspartate <=> GDP + Orthophosphate + N6-(1,2-Dicarboxyethyl)-AMP (R01135, EC 6.3.4.4). Catalysed by adenylosuccinate synthase: CEP49_07825.
2. N6-(1,2-Dicarboxyethyl)-AMP => AMP. N6-(1,2-Dicarboxyethyl)-AMP <=> Fumarate + AMP (R01083, EC 4.3.2.2). Catalysed by adenylosuccinate lyase: CEP49_06250.
3. AMP <=> ADP. ATP + AMP <=> 2 ADP (R00127, EC 2.7.4.3). Catalysed by adenylate kinase: CEP49_08465.
4. ADP <=> ATP. ATP + NDP <=> ADP + Nucleoside triphosphate (R00331, EC 2.7.4.6). Catalysed by nucleoside-diphosphate kinase: CEP49_04865.

## Deoxyribonucleotide biosynthesis, ADP/GDP/CDP/UDP => dATP/dGTP/dCTP/dUTP (module M00053, complete in this genome)
1. ADP => dADP. dADP + Thioredoxin disulfide + H2O <=> Thioredoxin + ADP (R02017, EC 1.17.4.1). Catalysed by ribonucleoside-diphosphate reductase alpha chain: CEP49_01865; ribonucleoside-diphosphate reductase beta chain: CEP49_01870.
2. dADP <=> dATP. ATP + dADP <=> ADP + dATP (R01137, EC 2.7.4.6). Catalysed by nucleoside-diphosphate kinase: CEP49_04865.
3. New starting compound: GDP => dGDP. dGDP + Thioredoxin disulfide + H2O <=> GDP + Thioredoxin (R02019, EC 1.17.4.1). Catalysed by ribonucleoside-diphosphate reductase alpha chain: CEP49_01865; ribonucleoside-diphosphate reductase beta chain: CEP49_01870.
4. dGDP <=> dGTP. ATP + dGDP <=> ADP + dGTP (R01857, EC 2.7.4.6). Catalysed by nucleoside-diphosphate kinase: CEP49_04865.
5. New starting compound: CDP => dCDP. dCDP + Thioredoxin disulfide + H2O <=> Thioredoxin + CDP (R02024, EC 1.17.4.1). Catalysed by ribonucleoside-diphosphate reductase alpha chain: CEP49_01865; ribonucleoside-diphosphate reductase beta chain: CEP49_01870.
6. dCDP => dCTP. ATP + dCDP <=> ADP + dCTP (R02326, EC 2.7.4.6). Catalysed by nucleoside-diphosphate kinase: CEP49_04865.
7. New starting compound: UDP => dUDP. dUDP + Thioredoxin disulfide + H2O <=> Thioredoxin + UDP (R02018, EC 1.17.4.1). Catalysed by ribonucleoside-diphosphate reductase alpha chain: CEP49_01865; ribonucleoside-diphosphate reductase beta chain: CEP49_01870.
8. dUDP => dUTP. ATP + dUDP <=> ADP + dUTP (R02331, EC 2.7.4.6). Catalysed by nucleoside-diphosphate kinase: CEP49_04865.

## Adenine ribonucleotide degradation, AMP => Urate (module M00958, partly present)
1. AMP => IMP. Reaction R00181. No gene is listed for this step.
2. IMP => Inosine. IMP + H2O <=> Inosine + Orthophosphate (R01126, EC 3.1.3.5). Catalysed by 5'/3'-nucleotidase: CEP49_05230; 5'-nucleotidase / UDP-sugar diphosphatase: ushA (CEP49_04000).
3. From the substrate of step 1: AMP => Adenosine. AMP + H2O <=> Adenosine + Orthophosphate (R00183, EC 3.1.3.5). Catalysed by 5'/3'-nucleotidase: CEP49_05230; 5'-nucleotidase / UDP-sugar diphosphatase: ushA.
4. Adenosine => Inosine. Adenosine + H2O <=> Inosine + Ammonia (R01560, EC 3.5.4.4). Catalysed by purine-nucleoside/S-methyl-5'-thioadenosine phosphorylase / adenosine deaminase: CEP49_08230.
5. Inosine <=> Hypoxanthine. Inosine + Orthophosphate <=> Hypoxanthine + alpha-D-Ribose 1-phosphate (R01863, EC 2.4.2.1). Catalysed by purine-nucleoside phosphorylase: deoD (CEP49_00790); purine-nucleoside/S-methyl-5'-thioadenosine phosphorylase / adenosine deaminase: CEP49_08230.
6. Hypoxanthine => Xanthine. Reaction R01768 or R01769. No gene is listed for this step.
7. Xanthine => Urate. Reaction R02103 or R02107. No gene is listed for this step.

## Guanine ribonucleotide degradation, GMP => Urate (module M00959, partly present)
1. GMP => Guanosine. GMP + H2O <=> Guanosine + Orthophosphate (R01227, EC 3.1.3.5). Catalysed by 5'/3'-nucleotidase: CEP49_05230; 5'-nucleotidase / UDP-sugar diphosphatase: ushA.
2. Guanosine <=> Guanine. Guanosine + Orthophosphate <=> Guanine + alpha-D-Ribose 1-phosphate (R02147, EC 2.4.2.1). Catalysed by purine-nucleoside phosphorylase: deoD; purine-nucleoside/S-methyl-5'-thioadenosine phosphorylase / adenosine deaminase: CEP49_08230.
3. Guanine => Xanthine. Reaction R01676. No gene is listed for this step.
4. Xanthine => Urate. Reaction R02103 or R02107. No gene is listed for this step.

## Further reactions
* 1-(5'-Phosphoribosyl)-5-amino-4-(N-succinocarboxamide)-imidazole <=> 1-(5'-Phosphoribosyl)-5-amino-4-imidazolecarboxamide. 1-(5'-Phosphoribosyl)-5-amino-4-(N-succinocarboxamide)-imidazole <=> Fumarate + 1-(5'-Phosphoribosyl)-5-amino-4-imidazolecarboxamide (R04559, EC 4.3.2.2). Catalysed by adenylosuccinate lyase: CEP49_06250.
* 1-(5'-Phosphoribosyl)-5-amino-4-imidazolecarboxamide => 1-(5'-Phosphoribosyl)-5-formamido-4-imidazolecarboxamide. 10-Formyltetrahydrofolate + 1-(5'-Phosphoribosyl)-5-amino-4-imidazolecarboxamide <=> Tetrahydrofolate + 1-(5'-Phosphoribosyl)-5-formamido-4-imidazolecarboxamide (R04560, EC 2.1.2.3). Catalysed by phosphoribosylaminoimidazolecarboxamide formyltransferase / IMP cyclohydrolase: purH (CEP49_02925).
* 1-(5'-Phosphoribosyl)-5-formamido-4-imidazolecarboxamide <=> IMP. IMP + H2O <=> 1-(5'-Phosphoribosyl)-5-formamido-4-imidazolecarboxamide (R01127, EC 3.5.4.10). Catalysed by phosphoribosylaminoimidazolecarboxamide formyltransferase / IMP cyclohydrolase: purH.
* 5-Hydroxyisourate => 5-Hydroxy-2-oxo-4-ureido-2,5-dihydro-1H-imidazole-5-carboxylate. 5-Hydroxyisourate + H2O <=> 5-Hydroxy-2-oxo-4-ureido-2,5-dihydro-1H-imidazole-5-carboxylate (R06601, EC 3.5.2.17). Catalysed by 5-hydroxyisourate hydrolase: uraH (CEP49_06395).
* D-Ribose 5-phosphate => 5-Phospho-alpha-D-ribose 1-diphosphate. ATP + D-Ribose 5-phosphate <=> AMP + 5-Phospho-alpha-D-ribose 1-diphosphate (R01049, EC 2.7.6.1). Catalysed by ribose-phosphate pyrophosphokinase: CEP49_00260.
* 1-(5'-Phosphoribosyl)-5-amino-4-imidazolecarboxamide <=> 5-Amino-4-imidazolecarboxyamide. 1-(5'-Phosphoribosyl)-5-amino-4-imidazolecarboxamide + Diphosphate <=> 5-Amino-4-imidazolecarboxyamide + 5-Phospho-alpha-D-ribose 1-diphosphate (R04378, EC 2.4.2.7). Catalysed by adenine phosphoribosyltransferase: CEP49_01115.
* AMP => Adenine. AMP + H2O <=> Adenine + D-Ribose 5-phosphate (R00182, EC 3.2.2.4). Catalysed by pyrimidine/purine-5'-nucleotide nucleosidase: CEP49_01710.
* Hypoxanthine => IMP. IMP + Diphosphate <=> Hypoxanthine + 5-Phospho-alpha-D-ribose 1-diphosphate (R01132, EC 2.4.2.8). Catalysed by hypoxanthine phosphoribosyltransferase: hpt (CEP49_02705).
* Adenine <=> Deoxyadenosine. Deoxyadenosine + Orthophosphate <=> Adenine + 2-Deoxy-D-ribose 1-phosphate (R02557, EC 2.4.2.1). Catalysed by purine-nucleoside phosphorylase: deoD.
* dAMP <=> dADP. ATP + dAMP <=> ADP + dADP (R01547, EC 2.7.4.3). Catalysed by adenylate kinase: CEP49_08465.
* dAMP <=> Deoxyadenosine. dAMP + H2O <=> Deoxyadenosine + Orthophosphate (R02088, EC 3.1.3.5). Catalysed by 5'/3'-nucleotidase: CEP49_05230; 5'-nucleotidase / UDP-sugar diphosphatase: ushA.
* Deoxyinosine <=> Hypoxanthine. Deoxyinosine + Orthophosphate <=> Hypoxanthine + 2-Deoxy-D-ribose 1-phosphate (R02748, EC 2.4.2.1). Catalysed by purine-nucleoside phosphorylase: deoD.
* AMP <=> Adenine. AMP + Diphosphate <=> Adenine + 5-Phospho-alpha-D-ribose 1-diphosphate (R00190, EC 2.4.2.7). Catalysed by adenine phosphoribosyltransferase: CEP49_01115.
* Adenosine <=> Adenine. Adenosine + Orthophosphate <=> Adenine + alpha-D-Ribose 1-phosphate (R01561, EC 2.4.2.1). Catalysed by purine-nucleoside phosphorylase: deoD; purine-nucleoside/S-methyl-5'-thioadenosine phosphorylase / adenosine deaminase: CEP49_08230.
* Xanthine => Xanthosine 5'-phosphate. Xanthosine 5'-phosphate + Diphosphate <=> Xanthine + 5-Phospho-alpha-D-ribose 1-diphosphate (R02142, EC 2.4.2.22, 2.4.2.8). Catalysed by hypoxanthine phosphoribosyltransferase: hpt; xanthine phosphoribosyltransferase: CEP49_02825.
* Xanthosine 5'-phosphate => Xanthosine. Xanthosine 5'-phosphate + H2O <=> Xanthosine + Orthophosphate (R02719, EC 3.1.3.5). Catalysed by 5'/3'-nucleotidase: CEP49_05230; 5'-nucleotidase / UDP-sugar diphosphatase: ushA.
* Xanthosine <=> Xanthine. Xanthosine + Orthophosphate <=> Xanthine + alpha-D-Ribose 1-phosphate (R02297, EC 2.4.2.1). Catalysed by purine-nucleoside phosphorylase: deoD.
* Carbamoyl phosphate => HCO3- + Ammonia. ATP + Ammonia + HCO3- <=> ADP + Carbamoyl phosphate + H2O (R00150, EC 2.7.2.2). Catalysed by carbamate kinase: CEP49_02500.
* P1,P4-Bis(5'-adenosyl)tetraphosphate => ADP. P1,P4-Bis(5'-adenosyl)tetraphosphate + H2O <=> 2 ADP (R00125, EC 3.6.1.41). Catalysed by bis(5'-nucleosyl)-tetraphosphatase (symmetrical): apaH (CEP49_04150).
* ATP => AMP. ATP + H2O <=> AMP + Diphosphate (R00087, EC 3.6.1.9). Catalysed by nucleoside triphosphate diphosphatase: CEP49_08010.
* ATP => 3',5'-Cyclic AMP. ATP <=> 3',5'-Cyclic AMP + Diphosphate (R00089, EC 4.6.1.1). Catalysed by adenylate cyclase, class 1: CEP49_05770.
* 3',5'-Cyclic AMP => AMP. 3',5'-Cyclic AMP + H2O <=> AMP (R00191, EC 3.1.4.53). Catalysed by 3',5'-cyclic-AMP phosphodiesterase: CEP49_00175.
* Guanine => GMP. GMP + Diphosphate <=> Guanine + 5-Phospho-alpha-D-ribose 1-diphosphate (R01229, EC 2.4.2.22, 2.4.2.8). Catalysed by hypoxanthine phosphoribosyltransferase: hpt; xanthine phosphoribosyltransferase: CEP49_02825.
* dGTP => dGMP. dGTP + H2O <=> dGMP + Diphosphate (R01855, EC 3.6.1.-). Catalysed by XTP/dITP diphosphohydrolase: rdgB (CEP49_02015).
* dGMP <=> Deoxyguanosine. dGMP + H2O <=> Deoxyguanosine + Orthophosphate (R01968, EC 3.1.3.5). Catalysed by 5'/3'-nucleotidase: CEP49_05230; 5'-nucleotidase / UDP-sugar diphosphatase: ushA.
* dGMP <=> dGDP. ATP + dGMP <=> ADP + dGDP (R02090, EC 2.7.4.8). Catalysed by guanylate kinase: CEP49_07595.
* N6-Succino-2-amino-2'-deoxyadenylate => dZMP. N6-Succino-2-amino-2'-deoxyadenylate <=> dZMP + Fumarate (R12851, EC 4.3.2.2). Catalysed by adenylosuccinate lyase: CEP49_06250.
* dZMP => dZDP. dZMP + ATP <=> dZDP + ADP (R12852, EC 2.7.4.8). Catalysed by guanylate kinase: CEP49_07595.
* dZDP => dZTP. dZDP + ATP <=> dZTP + ADP (R12853, EC 2.7.4.6). Catalysed by nucleoside-diphosphate kinase: CEP49_04865.
* Deoxyguanosine <=> Guanine. Deoxyguanosine + Orthophosphate <=> Guanine + 2-Deoxy-D-ribose 1-phosphate (R01969, EC 2.4.2.1). Catalysed by purine-nucleoside phosphorylase: deoD.
* dGTP => Deoxyguanosine. dGTP + H2O <=> Deoxyguanosine + Triphosphate (R01856, EC 3.1.5.1). Catalysed by dGTPase: CEP49_03740.
* GTP => GMP. GTP + H2O <=> GMP + Diphosphate (R00426, EC 3.6.1.9). Catalysed by nucleoside triphosphate diphosphatase: CEP49_08010.
* GTP => Guanosine 3'-diphosphate 5'-triphosphate. ATP + GTP <=> AMP + Guanosine 3'-diphosphate 5'-triphosphate (R00429, EC 2.7.6.5). Catalysed by GTP pyrophosphokinase: CEP49_04960; GTP diphosphokinase / guanosine-3',5'-bis(diphosphate) 3'-diphosphatase: CEP49_07605.
* Guanosine 3'-diphosphate 5'-triphosphate <=> Guanosine 3',5'-bis(diphosphate). Guanosine 3'-diphosphate 5'-triphosphate + H2O <=> Guanosine 3',5'-bis(diphosphate) + Orthophosphate (R03409, EC 3.6.1.11, 3.6.1.40). Catalysed by exopolyphosphatase / guanosine-5'-triphosphate,3'-diphosphate pyrophosphatase: CEP49_05200.
* Guanosine 3',5'-bis(diphosphate) <=> GDP. Guanosine 3',5'-bis(diphosphate) + H2O <=> GDP + Diphosphate (R00336, EC 3.1.7.2). Catalysed by GTP diphosphokinase / guanosine-3',5'-bis(diphosphate) 3'-diphosphatase: CEP49_07605.
* GTP => 3',5'-Cyclic GMP. GTP <=> 3',5'-Cyclic GMP + Diphosphate (R00434, EC 4.6.1.1). Catalysed by adenylate cyclase, class 1: CEP49_05770.
* IDP <=> ITP. ATP + IDP <=> ADP + ITP (R00722, EC 2.7.4.6). Catalysed by nucleoside-diphosphate kinase: CEP49_04865.
* ITP => IMP. ITP + H2O <=> IMP + Diphosphate (R00720, EC 3.6.1.66). Catalysed by XTP/dITP diphosphohydrolase: rdgB; nucleoside triphosphate diphosphatase: CEP49_08010.
* ADP-ribose => D-Ribose 5-phosphate. ADP-ribose + H2O <=> AMP + D-Ribose 5-phosphate (R01054, EC 3.6.1.13, 3.6.1.-). Catalysed by ADP-ribose diphosphatase: CEP49_00170; ADP compounds hydrolase: CEP49_03560.
* alpha-D-Ribose 1-phosphate <=> D-Ribose 5-phosphate (R01057, EC 5.4.2.7). Catalysed by phosphopentomutase: CEP49_00785.
* XTP => Xanthosine 5'-phosphate. XTP + H2O <=> Xanthosine 5'-phosphate + Diphosphate (R02720, EC 3.6.1.66). Catalysed by XTP/dITP diphosphohydrolase: rdgB.
* dIDP <=> dITP. ATP + dIDP <=> ADP + dITP (R03530, EC 2.7.4.6). Catalysed by nucleoside-diphosphate kinase: CEP49_04865.
* dITP => 2'-Deoxyinosine 5'-phosphate. dITP + H2O <=> 2'-Deoxyinosine 5'-phosphate + Diphosphate (R03531, EC 3.6.1.66). Catalysed by XTP/dITP diphosphohydrolase: rdgB.
* 2',3'-Cyclic AMP => 3'-AMP. 2',3'-Cyclic AMP + H2O <=> 3'-AMP (R03537, EC 3.1.4.16). Catalysed by 2',3'-cyclic-nucleotide 2'-phosphodiesterase / 3'-nucleotidase: cpdB (CEP49_06080).
* 3'-AMP => Adenosine. 3'-AMP + H2O <=> Adenosine + Orthophosphate (R01562, EC 3.1.3.6). Catalysed by 2',3'-cyclic-nucleotide 2'-phosphodiesterase / 3'-nucleotidase: cpdB; 5'/3'-nucleotidase: CEP49_05230.
* 2',3'-Cyclic GMP => Guanosine 3'-phosphate. 2',3'-Cyclic GMP + H2O <=> Guanosine 3'-phosphate (R05135, EC 3.1.4.16). Catalysed by 2',3'-cyclic-nucleotide 2'-phosphodiesterase / 3'-nucleotidase: cpdB.
* Guanosine 3'-phosphate => Guanosine. Guanosine 3'-phosphate + H2O <=> Guanosine + Orthophosphate (R02148, EC 3.1.3.6). Catalysed by 2',3'-cyclic-nucleotide 2'-phosphodiesterase / 3'-nucleotidase: cpdB; 5'/3'-nucleotidase: CEP49_05230.

## Compounds on the reference map, across all species
ATP; ADP; CO2; Ammonia; AMP; GDP; Glycine; DNA; GTP; RNA; Glyoxylate; 3'-Phosphoadenylyl sulfate; Adenosine 3',5'-bisphosphate; Sulfate; L-Glutamine; ITP; Urea; IDP; D-Ribose 5-phosphate; 5-Phospho-alpha-D-ribose 1-diphosphate; IMP; dATP; GMP; Adenine; Carbamoyl phosphate; dADP; Oxalate; Adenosine; Adenylyl sulfate; Guanine; Hypoxanthine; dGTP; HCO3-; Inosine; ADP-ribose; Deoxyguanosine; dAMP; dGDP; dGMP; Urate; Xanthine; Guanosine; Allantoate; Deoxyadenosine; 3',5'-Cyclic AMP; (S)-Ureidoglycolate; alpha-D-Ribose 1-phosphate; Xanthosine 5'-phosphate; XTP; Oxalureate; 3',5'-Cyclic GMP; Guanosine 3',5'-bis(diphosphate); P1,P4-Bis(5'-adenosyl)tetraphosphate; P1,P4-Bis(5'-guanosyl) tetraphosphate; dIDP; dITP; 3'-AMP; Oxamate; Xanthosine; (S)-Ureidoglycine; (R)(-)-Allantoin; (S)-Allantoin; 2',3'-Cyclic AMP; N-Formiminoglycine; 5-Phosphoribosylamine; Aminoimidazole ribotide; Adenosine tetraphosphate; Inosine 5'-tetraphosphate; N6-(1,2-Dicarboxyethyl)-AMP; 5'-Phosphoribosylglycinamide; 5-Amino-4-imidazolecarboxyamide; 5'-Phosphoribosyl-N-formylglycinamide; P1,P4-Bis(5'-xanthosyl) tetraphosphate; Guanosine 3'-diphosphate 5'-triphosphate; 2-(Formamido)-N1-(5'-phosphoribosyl)acetamidine; 1-(5'-Phosphoribosyl)-5-amino-4-imidazolecarboxamide; 1-(5'-Phosphoribosyl)-5-formamido-4-imidazolecarboxamide; 1-(5-Phospho-D-ribosyl)-5-amino-4-imidazolecarboxylate; 1-(5'-Phosphoribosyl)-5-amino-4-(N-succinocarboxamide)-imidazole; 5-Aminoimidazole; Deoxyinosine; Urate-3-ribonucleoside; 5-Ureido-4-imidazole carboxylate; 5-Amino-4-imidazole carboxylate; Acetyl adenylate; Guanosine 3'-phosphate; 2',3'-Cyclic GMP; Imidazolone; 2'-Deoxyinosine 5'-phosphate; P1,P3-Bis(5'-adenosyl) triphosphate; 5'-Benzoylphosphoadenosine; 5'-Butyrylphosphoinosine; 5-Hydroxyisourate; 5-Hydroxy-2-oxo-4-ureido-2,5-dihydro-1H-imidazole-5-carboxylate; 5-Carboxyamino-1-(5-phospho-D-ribosyl)imidazole; N6-Succino-2-amino-2'-deoxyadenylate; dZMP; dZDP; dZTP; 8-Hydroxyadenine; 2,8-Dihydroxyadenine

## Modules complete in this genome
* Adenine ribonucleotide biosynthesis, IMP => ADP,ATP (M00049)
* Guanine ribonucleotide biosynthesis, IMP => GDP,GTP (M00050)
* Deoxyribonucleotide biosynthesis, ADP/GDP/CDP/UDP => dATP/dGTP/dCTP/dUTP (M00053)
* PRPP biosynthesis, ribose-5P => PRPP (M00005)

## Related pathways
* Pentose phosphate pathway; Arginine biosynthesis; Alanine, aspartate and glutamate metabolism; Glycine, serine and threonine metabolism; Histidine metabolism; Glyoxylate and dicarboxylate metabolism; Thiamine metabolism; Riboflavin metabolism; Folate biosynthesis
